Pectin degradation in Brevundimonas alba

Class: Glycan metabolism. Proteins placed by automatic annotation (unreviewed entries).

Sub-pathway: 2-dehydro-3-deoxy-D-gluconate from pectin
Step 4 of 5: 5-dehydro-4-deoxy-D-glucuronate isomerase (EC 5.3.1.17). Genes: kduI (GGQ87_001930, A0A7X5YL75)
  5-dehydro-4-deoxy-D-glucuronate = 3-deoxy-D-glycero-2,5-hexodiulosonate [RHEA:23896]
